L-isoleucine biosynthesis in Francisella opportunistica

Class: Amino-acid biosynthesis. Proteins placed by automatic annotation (unreviewed entries).

Sub-pathway: L-isoleucine from 2-oxobutanoate
Step 4 of 4: branched-chain-amino-acid transaminase (EC 2.6.1.42). Genes: ilvE (CGC43_00140, A0A345JP62)
  L-leucine + 2-oxoglutarate = 4-methyl-2-oxopentanoate + L-glutamate [RHEA:18321]
  L-valine + 2-oxoglutarate = 3-methyl-2-oxobutanoate + L-glutamate [RHEA:24813]
  L-isoleucine + 2-oxoglutarate = (S)-3-methyl-2-oxopentanoate + L-glutamate [RHEA:24801]
